Organism: Capsicum annuum
Source: MapMan bin assignment (PLAZA 5.0)

CHD1-type factor (1):
CAN.G484.5

CHD3-type factor (2):
CAN.G149.4, CAN.G199.65

MapMan bin: Chromatin organisation > nucleosome remodeling > CHD chromatin remodeling activities
Identifier: 12.4.7
Parent bin: Chromatin organisation > nucleosome remodeling
Child terms with annotated genes: Chromatin organisation > nucleosome remodeling > CHD chromatin remodeling activities > CHD1-type chromatin remodeling factor (CHR5) (1); Chromatin organisation > nucleosome remodeling > CHD chromatin remodeling activities > CHD3-type chromatin remodeling factor (PKL/PKR) (2)
